Nicotinate and nicotinamide metabolism in Theileria annulata strain Ankara
Subsystem of Path2Models BMID000000141735, a genome-scale metabolic model of Theileria annulata strain Ankara. It holds 2 reactions and 1 gene.
The model assigns no subsystems; reactions are grouped by the KEGG pathway of their KEGG reaction, so a group may be only a fragment of its pathway. Arrows are two-way because the pipeline did not curate directions.

1. ATP:NAD+ 2'-phosphotransferase, EC 2.7.1.23
   H(+) + NADP(+) + ADP ⇌ ATP + NAD(+)  (intracellular)
   Genes: TA04160

2. NADPH:NAD+ oxidoreductase, EC 1.6.1.1, 1.6.1.2
   NADPH + NAD(+) ⇌ NADH(2-) + NADP(+)  (intracellular)
   Genes: TA04160